Sphingolipid metabolism in Chinchilla lanigera

Class: Lipid metabolism. Proteins placed by automatic annotation (unreviewed entries).

Member: ceramide glucosyltransferase (EC 2.4.1.80). Genes: UGCG (A0A8C2W877)
  an N-acylsphing-4-enine + UDP-alpha-D-glucose = a beta-D-glucosyl-(1<->1')-N-acylsphing-4-enine + UDP + H(+) [RHEA:12088]
  N-(9Z-octadecenoyl)-sphing-4-enine + UDP-alpha-D-xylose = beta-D-xylosyl-(1<->1')-N-(9Z-octadecenoyl)-sphing-4-enine + UDP + H(+) [RHEA:70247]
  UDP-alpha-D-xylose + an N-acylsphing-4-enine = a beta-D-xylosyl-(1<->1')-N-acylsphing-4-enine + UDP + H(+) [RHEA:70243]
Member: sphingomyelin phosphodiesterase (EC 3.1.4.12). Genes: SMPD3 (A0A8C2UXW2)
  a sphingomyelin + H2O = phosphocholine + an N-acylsphing-4-enine + H(+) [RHEA:19253]
  an N-(acyl)-sphingosylphosphocholine + H2O = an N-acyl-sphingoid base + phosphocholine + H(+) [RHEA:45300]
  1-hexadecanoyl-sn-glycero-3-phosphocholine + H2O = 1-hexadecanoyl-sn-glycerol + phosphocholine + H(+) [RHEA:41119]
  1-O-octadecyl-sn-glycero-3-phosphocholine + H2O = 1-O-octadecyl-sn-glycerol + phosphocholine + H(+) [RHEA:39923]
  a sphingosylphosphocholine + H2O = a sphingoid base + phosphocholine + H(+) [RHEA:45296]
  N-(hexadecanoyl)-sphing-4-enine-1-phosphocholine + H2O = N-hexadecanoylsphing-4-enine + phosphocholine + H(+) [RHEA:45644]
  N-(15Z-tetracosenoyl)sphing-4-enine-1-phosphocholine + H2O = N-(15Z-tetracosenoyl)-sphing-4-enine + phosphocholine + H(+) [RHEA:45320]
  N-(tetracosanoyl)-sphing-4-enine-1-phosphocholine + H2O = N-tetracosanoyl-sphing-4-enine + phosphocholine + H(+) [RHEA:45324]
Member: ceramidase (EC 3.5.1.23). Genes: ACER2 (A0A8C2VK46), ACER1 (A0A8C2YR16), ACER3 (A0A8C2YTB2)
  an N-acylsphing-4-enine + H2O = sphing-4-enine + a fatty acid [RHEA:20856]
  N-(9Z-octadecenoyl)-sphing-4-enine + H2O = sphing-4-enine + (9Z)-octadecenoate [RHEA:41299]
  an N-acylsphinganine + H2O = sphinganine + a fatty acid [RHEA:33551]
Member. Genes: CERS2 (A0A8C2UFQ7), CERS5 (A0A8C2UKW4), CERS4 (A0A8C2UPU0), CERS6 (A0A8C2UW27), CERS3 (A0A8C2VJ42), CERS1 (A0A8C2YKJ6)
  sphinganine + octadecanoyl-CoA = N-(octadecanoyl)-sphinganine + CoA + H(+) [RHEA:36547]
Other members. Genes: SPTSSB (A0A8C2URP5)
